# AALP_AA8G398000 targets

Organism: Arabis alpina
Source: PlantRegMap
Method: promoter motif matches that lie in conserved elements or pass the FunTFBS conservation filter

Targets with a functional binding site (FunTFBS) (6):
AALP_AA3G111100, AALP_AA4G180800, AALP_AA4G200600, AALP_AA5G105400, AALP_AA8G492100, AALP_AA8G492200

Targets with a motif in a conserved element (37):
AALP_AA1G071300, AALP_AA1G094800, AALP_AA1G094900, AALP_AA2G122000, AALP_AA2G188600, AALP_AA2G237100, AALP_AA3G019000, AALP_AA3G123500, AALP_AA3G123600, AALP_AA3G127100, AALP_AA3G199500, AALP_AA3G219000, AALP_AA3G283900, AALP_AA3G337100, AALP_AA3G368700, AALP_AA3G368800, AALP_AA4G118800, AALP_AA4G214600, AALP_AA4G235400, AALP_AA5G006600, AALP_AA5G059200, AALP_AA5G144000, AALP_AA6G156400, AALP_AA6G197700, AALP_AA6G205000,
AALP_AA6G227000, AALP_AA6G318600, AALP_AA7G138400, AALP_AA7G151800, AALP_AA8G000600, AALP_AA8G132400, AALP_AA8G249400, AALP_AA8G319600, AALP_AA8G332600, AALP_AA8G488600, AALP_AAs42668U000100, AALP_AAs60890U000200
